Fatty acid beta-oxidation in Actinomadura luteofluorescens

Class: Lipid metabolism. Proteins placed by automatic annotation (unreviewed entries).

Member: 3-hydroxyacyl-CoA dehydrogenase (EC 1.1.1.35). Genes: BJY14_006969 (A0A7Y9ENP8)
  a (3S)-3-hydroxyacyl-CoA + NAD(+) = a 3-oxoacyl-CoA + NADH + H(+) [RHEA:22432]
Other members. Genes: BJY14_000293 (A0A7Y9EAP0)
